L-lysine biosynthesis via DAP pathway in Metarhizium hybridum

Class: Amino-acid biosynthesis. Proteins placed by automatic annotation (unreviewed entries).

Sub-pathway: (S)-tetrahydrodipicolinate from L-aspartate
Step 2 of 4: aspartate-semialdehyde dehydrogenase (EC 1.2.1.11). Genes: MAN_02589 (A0A0B4F7P4)
  L-aspartate 4-semialdehyde + phosphate + NADP(+) = 4-phospho-L-aspartate + NADPH + H(+) [RHEA:24284]

Sub-pathway: LL-2,6-diaminopimelate from (S)-tetrahydrodipicolinate (succinylase route)
Step 3 of 3: succinyl-diaminopimelate desuccinylase (EC 3.5.1.18). Genes: MAN_02520 (A0A0B4FWE9)
  N-succinyl-(2S,6S)-2,6-diaminopimelate + H2O = (2S,6S)-2,6-diaminopimelate + succinate [RHEA:22608]
